Organism: Paraburkholderia acidiphila. Proteins placed by automatic annotation (unreviewed entries).

Member: 3-hydroxyacyl-CoA dehydrogenase (EC 1.1.1.35). Genes: FAZ97_12010 (A0A7Z2G5I5), FAZ97_15015 (A0A7Z2G7N3), FAZ97_26635 (A0A7Z2GB55), FAZ97_07145 (A0A7Z2J7Z9), FAZ97_15640 (A0A7Z2J9J5)
  a (3S)-3-hydroxyacyl-CoA + NAD(+) = a 3-oxoacyl-CoA + NADH + H(+) [RHEA:22432]

Pathway: fatty acid beta-oxidation (lipid metabolism) in Paraburkholderia acidiphila.
